Myo-inositol degradation into D-glucuronate in Stylophora pistillata

Class: Polyol metabolism. Proteins placed by automatic annotation (unreviewed entries).

Sub-pathway: D-glucuronate from myo-inositol
Step 1 of 1: inositol oxygenase (EC 1.13.99.1). Genes: Miox (AWC38_SpisGene25778, A0A2B4SGP2)
  myo-inositol + O2 = D-glucuronate + H2O + H(+) [RHEA:23696]
